Entner-Doudoroff pathway in Jannaschia seohaensis

Class: Carbohydrate metabolism. Proteins placed by automatic annotation (unreviewed entries).

Member: phosphogluconate dehydratase (EC 4.2.1.12). Genes: edd (BCF38_103236, A0A2Y9APW6)
  6-phospho-D-gluconate = 2-dehydro-3-deoxy-6-phospho-D-gluconate + H2O [RHEA:17277]
